Bacterial chemotaxis - Pantoea stewartii subsp. stewartii
KEGG pathway pstw02030
Organism: Pantoea stewartii subsp. stewartii (Prokaryotes > Bacteria > Enterobacteria > Pantoea)
Genes are placed on KEGG's reference pathway by orthology. The organism may not use every step.
Class: Cellular Processes > Cell motility

Chemotaxis is the process by which cells sense chemical gradients in their environment and then move towards more favorable conditions. In chemotaxis, events at the receptors control autophosphorylation of the CheA histidine kinase, and the phosphohistidine is the substrate for the response regulator CheY, which catalyzes the transfer of the phosphoryl group to a conserved aspartate. The resulting CheY-P can interact with the switch mechanism in the motor. This interaction causes a change in behavior, such as in direction or speed of rotation of flagella.

## Interactions and regulation (reference wiring, genes placed by orthology)
- Key: -> activation, -| inhibition, => induced expression, =| repressed expression, --- binding, -+- dissociation, ..> indirect effect, -/- lost interaction, ... state change.
- DSJ_15420 [cheA] -> DSJ_15390 [cheY]; DSJ_15395 [cheB]; DSJ_19830 [cheV] (phosphorylation)
- DSJ_15395 [cheB] -> DSJ_03325 [mcp] group (DSJ_03325 [mcp], DSJ_03565 [mcp], DSJ_04665 [mcp], DSJ_06415 [mcp], DSJ_08975 [mcp], DSJ_10710 [mcp], DSJ_11395 [mcp], DSJ_13355 [mcp], DSJ_15160 [mcp], DSJ_20695 [mcp], DSJ_20755 [mcp], DSJ_20905 [mcp], DSJ_20915 [mcp], DSJ_20925 [mcp], DSJ_21555 [mcp], DSJ_11840 [tsr], DSJ_15405 [tsr], DSJ_15410 [tsr], DSJ_21440 [tsr], DSJ_17345 [tar], DSJ_10530 [trg], DSJ_11895 [trg]) (demethylation, inhibition)
- DSJ_03325 [mcp] group -> the complex of DSJ_15415 [cheW] + DSJ_15420 [cheA]
- DSJ_15390 [cheY] ..> the complex of DSJ_11925 [fliN] + DSJ_11930 [fliM] + DSJ_11960 [fliG]
- the complex of DSJ_11925 [fliN] + DSJ_11930 [fliM] + DSJ_11960 [fliG] ..> the complex of DSJ_15430 [motA] + DSJ_15425 [motB]
- DSJ_15400 [cheR] -> DSJ_03325 [mcp] group (methylation, inhibition)
- DSJ_13350 [cheZ]/DSJ_15385 [cheZ] -| DSJ_15390 [cheY] (dephosphorylation)
- DSJ_11925 [fliN] -| DSJ_15390 [cheY] (dephosphorylation)
- D-Ribose -> DSJ_02065 [rbsB] group (DSJ_02065 [rbsB], DSJ_03400 [rbsB], DSJ_04310 [rbsB], DSJ_11720 [rbsB])
- DSJ_02065 [rbsB] group -> DSJ_10530 [trg]/DSJ_11895 [trg]
- DSJ_10530 [trg]/DSJ_11895 [trg] -> the complex of DSJ_15415 [cheW] + DSJ_15420 [cheA]
- D-Galactose -> DSJ_16315 [mglB]
- DSJ_16315 [mglB] -> DSJ_10530 [trg]/DSJ_11895 [trg]
- Dipeptide -> DSJ_22330 [dppA]
- Serine -> DSJ_11840 [tsr] group (DSJ_11840 [tsr], DSJ_15405 [tsr], DSJ_15410 [tsr], DSJ_21440 [tsr])
- DSJ_11840 [tsr] group -> the complex of DSJ_15415 [cheW] + DSJ_15420 [cheA]
- L-Aspartate -> DSJ_17345 [tar]
- DSJ_17345 [tar] -> the complex of DSJ_15415 [cheW] + DSJ_15420 [cheA]

## Genes
- DSJ_03325: methyl-accepting chemotaxis protein II [K03406]
- DSJ_03565: methyl-accepting chemotaxis protein [K03406]
- DSJ_04665: chemotaxis protein [K03406]
- DSJ_06415: transcription factor [K03406]
- DSJ_08975: chemotaxis protein [K03406]
- DSJ_10710: methyl-accepting chemotaxis protein [K03406]
- DSJ_11395: resolvase [K03406]
- DSJ_13355: chemotaxis protein [K03406]
- DSJ_15160: chemotaxis protein [K03406]
- DSJ_20695: chemotaxis protein [K03406]
- DSJ_20755: transcription factor [K03406]
- DSJ_20905: hypothetical protein [K03406]
- DSJ_20915: hypothetical protein [K03406]
- DSJ_20925: chemotaxis protein [K03406]
- DSJ_21555: methyl-accepting chemotaxis protein [K03406]
- DSJ_11840: chemoreceptor [K05874]
- DSJ_15405: methyl-accepting chemotaxis protein II [K05874]
- DSJ_15410: methyl-accepting chemotaxis protein II [K05874]
- DSJ_21440: methyl-accepting chemotaxis protein [K05874]
- DSJ_17345: methyl-accepting chemotaxis protein [K05875]
- DSJ_10530: hypothetical protein [K05876]
- DSJ_11895: methyl-accepting chemotaxis protein [K05876]
- DSJ_02065: D-ribose ABC transporter substrate-binding protein RbsB [K10439]
- DSJ_03400: sugar ABC transporter substrate-binding protein [K10439]
- DSJ_04310: sugar ABC transporter substrate-binding protein [K10439]
- DSJ_11720: transcriptional regulator [K10439]
- DSJ_16315: methyl-galactoside ABC transporter substrate-binding protein [K10540]
- DSJ_22330: ABC transporter substrate-binding protein [K12368]
- DSJ_15420: chemotaxis protein CheA [K03407; EC 2.7.13.3]
- DSJ_15415: chemotaxis protein CheW [K03408]
- DSJ_15390: two-component system response regulator [K03413]
- DSJ_13350: protein phosphatase CheZ [K03414]
- DSJ_15385: protein phosphatase CheZ [K03414]
- DSJ_15395: chemotaxis response regulator protein-glutamate methylesterase [K03412; EC 3.1.1.61, 3.5.1.44]
- DSJ_19830: chemotaxis protein CheV [K03415]
- DSJ_15400: chemotaxis protein-glutamate O-methyltransferase [K00575; EC 2.1.1.80]
- DSJ_11960: flagellar motor switch protein FliG [K02410]
- DSJ_11930: flagellar motor switch protein FliM [K02416]
- DSJ_11925: flagellar motor switch protein FliN [K02417]
- DSJ_15430: flagellar motor stator protein MotA [K02556]
- DSJ_15425: flagellar motor protein MotB [K02557]

## Compounds on the reference map, across all species
L-Aspartate; Dipeptide; D-Ribose; D-Galactose; Maltose; Serine

## Related pathways
- Flagellar assembly
